EMBL GEMs Methyloprofundus sedimenti WF1: Membrane Lipid Metabolism
Organism: Methyloprofundus sedimenti WF1
39 reactions and 17 genes.
The model file names no subsystems; reactions are grouped by the subsystem or pathway that their identifiers have in BiGG, VMH, KEGG or MetaCyc, so a group may be only a fragment of its pathway.

1. Acetyl-CoA C-acyltransferase (butanoyl-CoA) (r), EC 2.3.1.9
   Acetyl-CoA + Butanoyl-CoA ⇌ 3-Oxohexanoyl-CoA + CoA  (cytosol)
   Genes: WP_080523068.1

2. 3-hydroxyacyl-CoA dehydrogenase (3-oxohexanoyl-CoA), EC 1.1.1.35
   3-Oxohexanoyl-CoA + H+ + NADH ⇌ (S)-3-Hydroxyhexanoyl-CoA + NAD+  (cytosol)
   Genes: WP_080523067.1

3. 3-hydroxyacyl-CoA dehydratase (3-hydroxyhexanoyl-CoA), EC 4.2.1.74
   (S)-3-Hydroxyhexanoyl-CoA ⇌ H2O + Trans-Hex-2-enoyl-CoA  (cytosol)

4. Acyl-CoA dehydrogenase (hexanoyl-CoA), EC 1.3.99.3
   FAD + Hexanoyl-CoA (n-C6:0CoA) ⇌ FADH2 + Trans-Hex-2-enoyl-CoA  (cytosol)
   Genes: WP_080523066.1

5. Acetyl-CoA C-acyltransferase (hexanoyl-CoA) (r), EC 2.3.1.9
   Acetyl-CoA + Hexanoyl-CoA (n-C6:0CoA) ⇌ 3-Oxooctanoyl-CoA + CoA  (cytosol)
   Genes: WP_080523068.1

6. 3-hydroxyacyl-CoA dehydrogenase (3-oxooctanoyl-CoA), EC 1.1.1.35
   3-Oxooctanoyl-CoA + H+ + NADH ⇌ (S)-3-Hydroxyoctanoyl-CoA + NAD+  (cytosol)
   Genes: WP_080523067.1

7. 3-hydroxyacyl-CoA dehydratase (3-hydroxyoctanoyl-CoA), EC 4.2.1.74
   (S)-3-Hydroxyoctanoyl-CoA ⇌ H2O + Trans-Oct-2-enoyl-CoA  (cytosol)

8. Acyl-CoA dehydrogenase (octanoyl-CoA), EC 1.3.99.3
   FAD + Octanoyl-CoA (n-C8:0CoA) ⇌ FADH2 + Trans-Oct-2-enoyl-CoA  (cytosol)
   Genes: WP_080523066.1

9. Acetyl-CoA C-acyltransferase (octanoyl-CoA) (r), EC 2.3.1.9
   Acetyl-CoA + Octanoyl-CoA (n-C8:0CoA) ⇌ 3-Oxodecanoyl-CoA + CoA  (cytosol)
   Genes: WP_080523068.1

10. 3-hydroxyacyl-CoA dehydrogenase (3-oxodecanoyl-CoA), EC 1.1.1.35
   3-Oxodecanoyl-CoA + H+ + NADH ⇌ (S)-3-Hydroxydecanoyl-CoA + NAD+  (cytosol)
   Genes: WP_080523067.1

11. Acetyl-CoA C-acyltransferase (tetradecanoyl-CoA) (r), EC 2.3.1.9
   Acetyl-CoA + Tetradecanoyl-CoA (n-C14:0CoA) ⇌ 3-Oxohexadecanoyl-CoA + CoA  (cytosol)
   Genes: WP_080523068.1

12. 3-hydroxyacyl-CoA dehydrogenase (3-oxohexadecanoyl-CoA), EC 1.1.1.35
   3-Oxohexadecanoyl-CoA + H+ + NADH ⇌ (S)-3-Hydroxyhexadecanoyl-CoA + NAD+  (cytosol)
   Genes: WP_080523067.1

13. 3-hydroxyacyl-CoA dehydratase (3-hydroxyhexadecanoyl-CoA), EC 4.2.1.74
   (S)-3-Hydroxyhexadecanoyl-CoA ⇌ H2O + Trans-Hexadec-2-enoyl-CoA  (cytosol)

14. Acyl-CoA dehydrogenase (hexadecanoyl-CoA), EC 1.3.99.3
   FAD + Palmitoyl-CoA (n-C16:0CoA) ⇌ FADH2 + Trans-Hexadec-2-enoyl-CoA  (cytosol)
   Genes: WP_080523066.1

15. 3-hydroxyacyl-CoA dehydrogenase (3-oxohexadecanoyl-CoA), EC 1.1.1.35
   (S)-3-Hydroxyhexadecanoyl-CoA + NAD+ → 3-Oxohexadecanoyl-CoA + H+ + NADH  (cytosol)

16. Acetyl-CoA carboxylase, EC 6.4.1.2
   Acetyl-CoA + ATP + Bicarbonate → ADP + H+ + Malonyl-CoA + Phosphate  (cytosol)
   Genes: WP_080522262.1 and WP_080522882.1 and WP_080523518.1 and WP_080523519.1

17. Malonyl-CoA-ACP transacylase, EC 2.3.1.86
   Acyl carrier protein + Malonyl-CoA ⇌ CoA + Malonyl-[acyl-carrier protein]  (cytosol)
   Genes: WP_080523929.1 or (WP_080523927.1 and WP_080523929.1)

18. Fatty acid biosynthesis (n-C12:0)
   Acetoacetyl-ACP + 14 H+ + 4 Malonyl-[acyl-carrier protein] + 10 NADPH → 4 Acyl carrier protein + 4 CO2 + Dodecanoyl-ACP (n-C12:0ACP) + 5 H2O + 10 NADP+  (cytosol)
   Genes: (WP_080521974.1 and WP_080522204.1 and WP_080522205.1 and WP_080523928.1) or (WP_080521974.1 and WP_080522204.1 and WP_080523928.1 and WP_080524183.1) or (WP_080521974.1 and WP_080522205.1 and WP_080522353.1 and WP_080523928.1) or (WP_080521974.1 and WP_080522353.1 and WP_080523928.1 and WP_080524183.1)

19. Acetyl-CoA ACP transacylase, EC 2.3.1.86
   Acyl carrier protein + Acetyl-CoA ⇌ Acetyl-ACP + CoA  (cytosol)
   Genes: WP_080522205.1 or WP_080523627.1 or WP_080523930.1 or (WP_080523927.1 and WP_080523930.1)

20. Beta-ketoacyl-ACP synthase, EC 2.3.1.86
   Acetyl-ACP + H+ + Malonyl-[acyl-carrier protein] → Acyl carrier protein + Acetoacetyl-ACP + CO2  (cytosol)
   Genes: WP_080522205.1 or WP_080523627.1 or WP_080524183.1

21. Fatty acid biosynthesis (n-C14:0)
   Acetoacetyl-ACP + 17 H+ + 5 Malonyl-[acyl-carrier protein] + 12 NADPH → 5 Acyl carrier protein + 5 CO2 + 6 H2O + Myristoyl-ACP (n-C14:0ACP) + 12 NADP+  (cytosol)
   Genes: (WP_080521974.1 and WP_080522204.1 and WP_080522205.1 and WP_080523928.1) or (WP_080521974.1 and WP_080522204.1 and WP_080523928.1 and WP_080524183.1) or (WP_080521974.1 and WP_080522205.1 and WP_080522353.1 and WP_080523928.1) or (WP_080521974.1 and WP_080522353.1 and WP_080523928.1 and WP_080524183.1)

22. Fatty acid biosynthesis (n-C14:1)
   Acetoacetyl-ACP + 16 H+ + 5 Malonyl-[acyl-carrier protein] + 11 NADPH → 5 Acyl carrier protein + 5 CO2 + 6 H2O + 11 NADP+ + Cis-tetradec-7-enoyl-[acyl-carrier protein] (n-C14:1)  (cytosol)
   Genes: WP_080521974.1 and WP_080522204.1 and WP_080522205.1 and WP_080522353.1 and WP_080523928.1

23. Fatty acid biosynthesis (n-C16:0)
   Acetoacetyl-ACP + 20 H+ + 6 Malonyl-[acyl-carrier protein] + 14 NADPH → 6 Acyl carrier protein + 6 CO2 + 7 H2O + 14 NADP+ + Palmitoyl-ACP (n-C16:0ACP)  (cytosol)
   Genes: (WP_080521974.1 and WP_080522204.1 and WP_080522205.1 and WP_080523928.1) or (WP_080521974.1 and WP_080522204.1 and WP_080523928.1 and WP_080524183.1) or (WP_080521974.1 and WP_080522205.1 and WP_080522353.1 and WP_080523928.1) or (WP_080521974.1 and WP_080522353.1 and WP_080523928.1 and WP_080524183.1)

24. Fatty acid biosynthesis (n-C16:1)
   Acetoacetyl-ACP + 19 H+ + 6 Malonyl-[acyl-carrier protein] + 13 NADPH → 6 Acyl carrier protein + 6 CO2 + 7 H2O + Cis-hexadec-9-enoyl-[acyl-carrier protein] (n-C16:1) + 13 NADP+  (cytosol)
   Genes: WP_080521974.1 and WP_080522204.1 and WP_080522205.1 and WP_080522353.1 and WP_080523928.1

25. Fatty acid biosynthesis (n-C18:1)
   Acetoacetyl-ACP + 22 H+ + 7 Malonyl-[acyl-carrier protein] + 15 NADPH → 7 Acyl carrier protein + 7 CO2 + 8 H2O + 15 NADP+ + Cis-octadec-11-enoyl-[acyl-carrier protein] (n-C18:1)  (cytosol)
   Genes: WP_080521974.1 and WP_080522204.1 and WP_080522205.1 and WP_080522353.1 and WP_080523928.1 and WP_080524183.1

26. 3-hydroxy-myristoyl-ACP synthesis
   Dodecanoyl-ACP (n-C12:0ACP) + 2 H+ + Malonyl-[acyl-carrier protein] + NADPH → (R)-3-Hydroxytetradecanoyl-[acyl-carrier protein] + Acyl carrier protein + CO2 + NADP+  (cytosol)
   Genes: (WP_080522205.1 and WP_080523928.1) or (WP_080523928.1 and WP_080524183.1)

27. Beta-ketoacyl-ACP synthase (2), EC 2.3.1.180
   Acetyl-CoA + H+ + Malonyl-[acyl-carrier protein] → Acetoacetyl-ACP + CO2 + CoA  (cytosol)
   Genes: WP_080523627.1 or WP_080523930.1

28. Malonyl-ACP decarboxylase, EC 4.1.1.87
   H+ + Malonyl-[acyl-carrier protein] → Acetyl-ACP + CO2  (cytosol)
   Genes: WP_080522205.1 or WP_080523627.1

29. Acyl-CoA dehydrogenase (butanoyl-CoA), EC 1.3.99.3
   Butanoyl-CoA + FAD ⇌ Crotonoyl-CoA + FADH2  (cytosol)
   Genes: WP_080523066.1

30. Acyl-CoA dehydrogenase (decanoyl-CoA), EC 1.3.99.3
   Decanoyl-CoA (n-C10:0CoA) + FAD ⇌ Trans-Dec-2-enoyl-CoA + FADH2  (cytosol)
   Genes: WP_080523066.1

31. Acyl-CoA dehydrogenase (dodecanoyl-CoA), EC 1.3.99.3
   Dodecanoyl-CoA (n-C12:0CoA) + FAD → Trans-Dodec-2-enoyl-CoA + FADH2  (cytosol)
   Genes: WP_080523066.1

32. 3-hydroxyacyl-CoA dehydratase (3-hydroxydodecanoyl-CoA), EC 4.2.1.74
   (S)-3-Hydroxydodecanoyl-CoA ⇌ Trans-Dodec-2-enoyl-CoA + H2O  (cytosol)

33. Acyl-CoA dehydrogenase (tetradecanoyl-CoA), EC 1.3.99.3
   FAD + Tetradecanoyl-CoA (n-C14:0CoA) ⇌ FADH2 + Trans-Tetradec-2-enoyl-CoA  (cytosol)
   Genes: WP_080523066.1

34. 3-cis-2-trans-enoyl-CoA isomerase, EC 5.3.3.8
   Tetradecenoyl-CoA (n-C14:1CoA) ⇌ Trans-Tetradec-2-enoyl-CoA  (cytosol)

35. 3-hydroxyacyl-CoA dehydratase (3-hydroxytetradecanoyl-CoA), EC 4.2.1.74
   (S)-3-Hydroxytetradecanoyl-CoA ⇌ H2O + Trans-Tetradec-2-enoyl-CoA  (cytosol)

36. Acyl-CoA dehydrogenase (octadecanoyl-CoA)
   FAD + Stearoyl-CoA (n-C18:0CoA) ⇌ FADH2 + Trans-Octadec-2-enoyl-CoA  (cytosol)
   Genes: WP_080523066.1

37. 3-hydroxyacyl-CoA dehydrogenase (3-oxododecanoyl-CoA), EC 1.1.1.35
   3-Oxododecanoyl-CoA + H+ + NADH ⇌ (S)-3-Hydroxydodecanoyl-CoA + NAD+  (cytosol)
   Genes: WP_080523067.1

38. 3-hydroxyacyl-CoA dehydrogenase (3-oxotetradecanoyl-CoA), EC 1.1.1.35
   3-Oxotetradecanoyl-CoA + H+ + NADH ⇌ (S)-3-Hydroxytetradecanoyl-CoA + NAD+  (cytosol)
   Genes: WP_080523067.1

39. 3-hydroxyacyl-CoA dehydrogenase (3-oxotetradecanoyl-CoA), EC 1.1.1.35
   (S)-3-Hydroxytetradecanoyl-CoA + NAD+ → 3-Oxotetradecanoyl-CoA + H+ + NADH  (cytosol)